Pathway: Alanine, aspartate and glutamate metabolism - Synechococcus elongatus PCC 7942 = FACHB-805
KEGG pathway syf00250
Organism: Synechococcus elongatus PCC 7942 = FACHB-805 (Prokaryotes > Bacteria > Cyanobacteriota > Synechococcus)
Genes are placed on KEGG's reference pathway by orthology. The organism may not use every step.
Class: Metabolism > Amino acid metabolism

Reactions:
* L-Glutamate => L-Glutamine. ATP + L-Glutamate + Ammonia <=> ADP + Orthophosphate + L-Glutamine (R00253, EC 6.3.1.2). Catalysed by glutamine synthetase: Synpcc7942_0169, Synpcc7942_2156, Synpcc7942_2296.
* L-Glutamine => Ammonia + L-Glutamate. L-Glutamine + H2O <=> L-Glutamate + Ammonia (R00256, EC 3.5.1.2, 6.3.5.5). Catalysed by carbamoyl-phosphate synthase large subunit: Synpcc7942_0711; carbamoyl-phosphate synthase small subunit: Synpcc7942_2122; phosphoribosylformylglycinamidine synthase subunit PurQ / glutaminase: Synpcc7942_0819.
* L-Glutamine => Carbamoyl phosphate. 2 ATP + L-Glutamine + HCO3- + H2O <=> 2 ADP + Orthophosphate + L-Glutamate + Carbamoyl phosphate (R00575, EC 6.3.5.5). Catalysed by carbamoyl-phosphate synthase large subunit: Synpcc7942_0711; carbamoyl-phosphate synthase small subunit: Synpcc7942_2122.
* L-Glutamine => D-Glucosamine 6-phosphate. L-Glutamine + D-Fructose 6-phosphate <=> L-Glutamate + D-Glucosamine 6-phosphate (R00768, EC 2.6.1.16). Catalysed by glutamine---fructose-6-phosphate transaminase (isomerizing): Synpcc7942_0534.
* L-Glutamine => 5-Phosphoribosylamine. 5-Phosphoribosylamine + Diphosphate + L-Glutamate <=> L-Glutamine + 5-Phospho-alpha-D-ribose 1-diphosphate + H2O (R01072, EC 2.4.2.14). Catalysed by amidophosphoribosyltransferase: Synpcc7942_0004.
* Pyruvate => L-Alanine. L-Alanine + NAD+ + H2O <=> Pyruvate + Ammonia + NADH + H+ (R00396, EC 1.4.1.1). Catalysed by alanine dehydrogenase: Synpcc7942_1760.
* L-Alanine => Pyruvate. L-Alanine + Glyoxylate <=> Pyruvate + Glycine (R00369, EC 2.6.1.44). Catalysed by alanine-glyoxylate transaminase / serine-glyoxylate transaminase / serine-pyruvate transaminase: Synpcc7942_2160.
* L-Aspartate <=> Oxaloacetate. L-Aspartate + 2-Oxoglutarate <=> Oxaloacetate + L-Glutamate (R00355, EC 2.6.1.1). Catalysed by aspartate aminotransferase: Synpcc7942_2545.
* L-Aspartate => Oxaloacetate. L-Aspartate + H2O + Oxygen <=> Oxaloacetate + Ammonia + Hydrogen peroxide (R00357, EC 1.4.3.16). Catalysed by L-aspartate oxidase: Synpcc7942_1881.
* L-Asparagine => L-Aspartate. L-Asparagine + H2O <=> L-Aspartate + Ammonia (R00485, EC 3.5.1.1). Catalysed by L-asparaginase: Synpcc7942_0166.
* L-Aspartate => N6-(1,2-Dicarboxyethyl)-AMP. GTP + IMP + L-Aspartate <=> GDP + Orthophosphate + N6-(1,2-Dicarboxyethyl)-AMP (R01135, EC 6.3.4.4). Catalysed by adenylosuccinate synthase: Synpcc7942_2409.
* N6-(1,2-Dicarboxyethyl)-AMP => Fumarate. N6-(1,2-Dicarboxyethyl)-AMP <=> Fumarate + AMP (R01083, EC 4.3.2.2). Catalysed by adenylosuccinate lyase: Synpcc7942_0315.
* L-Aspartate => N-Carbamoyl-L-aspartate. Carbamoyl phosphate + L-Aspartate <=> Orthophosphate + N-Carbamoyl-L-aspartate (R01397, EC 2.1.3.2). Catalysed by aspartate carbamoyltransferase catalytic subunit: Synpcc7942_0670.
* L-Aspartate => N-(L-Arginino)succinate. ATP + L-Citrulline + L-Aspartate <=> AMP + Diphosphate + N-(L-Arginino)succinate (R01954, EC 6.3.4.5). Catalysed by argininosuccinate synthase: Synpcc7942_0009.
* N-(L-Arginino)succinate => Fumarate. N-(L-Arginino)succinate <=> Fumarate + L-Arginine (R01086, EC 4.3.2.1). Catalysed by argininosuccinate lyase: Synpcc7942_2475.
